DUMP biosynthesis in Exilibacterium tricleocarpae

Class: Pyrimidine metabolism. Proteins placed by automatic annotation (unreviewed entries).

Sub-pathway: dUMP from dCTP (dUTP route)
Step 1 of 2: dCTP deaminase (EC 3.5.4.13). Genes: dcd (FKG94_04180, A0A545U5I7)
  dCTP + H2O + H(+) = dUTP + NH4(+) [RHEA:22680]
